Myo-inositol biosynthesis in Acanthochromis polyacanthus

Class: Polyol metabolism. Proteins placed by automatic annotation (unreviewed entries).

Sub-pathway: myo-inositol from D-glucose 6-phosphate
Step 1 of 2: inositol-3-phosphate synthase (EC 5.5.1.4). Genes: ENSAPOG00000001565.1 (A0A3Q1FV11)
  D-glucose 6-phosphate = 1D-myo-inositol 3-phosphate [RHEA:10716]
Step 2 of 2: inositol-phosphate phosphatase (EC 3.1.3.25). Genes: ENSAPOG00000015578.1 (A0A3Q1F7E0), ENSAPOG00000016442.1 (A0A3Q1G5Q5)
  a myo-inositol phosphate + H2O = myo-inositol + phosphate [RHEA:24056]
Step 2 of 2: inositol-phosphate phosphatase (EC 3.1.3.25); D-galactose 1-phosphate phosphatase (EC 3.1.3.94). Genes: ENSAPOG00000015566.1 (A0A3Q1F796)
  a myo-inositol phosphate + H2O = myo-inositol + phosphate [RHEA:24056]
  alpha-D-galactose 1-phosphate + H2O = D-galactose + phosphate [RHEA:29315]
  1D-myo-inositol 3-phosphate + H2O = myo-inositol + phosphate [RHEA:30739]
  1D-myo-inositol 4-phosphate + H2O = myo-inositol + phosphate [RHEA:30735]
  1D-myo-inositol 1-phosphate + H2O = myo-inositol + phosphate [RHEA:27670]
  alpha-D-glucose 1-phosphate + H2O = D-glucose + phosphate [RHEA:19933]
  1D-myo-inositol 6-phosphate + H2O = myo-inositol + phosphate [RHEA:44160]
  glycerol 2-phosphate + H2O = glycerol + phosphate [RHEA:13105]
  1D-myo-inositol 5-phosphate + H2O = myo-inositol + phosphate [RHEA:44156]
  1D-myo-inositol 2-phosphate + H2O = myo-inositol + phosphate [RHEA:44152]
  adenosine 2'-phosphate + H2O = adenosine + phosphate [RHEA:37343]
  scyllo-inositol 1-phosphate + H2O = scyllo-inositol + phosphate [RHEA:82131]
  D-glucose 6-phosphate + H2O = D-glucose + phosphate [RHEA:16689]
  beta-D-fructose 1-phosphate + H2O = D-fructose + phosphate [RHEA:35603]
Step 2 of 2: inositol-phosphate phosphatase (EC 3.1.3.25); D-galactose 1-phosphate phosphatase (EC 3.1.3.94). Genes: ENSAPOG00000016487.1 (A0A3Q1GHI8)
  a myo-inositol phosphate + H2O = myo-inositol + phosphate [RHEA:24056]
  1D-myo-inositol 4-phosphate + H2O = myo-inositol + phosphate [RHEA:30735]
  1D-myo-inositol 2-phosphate + H2O = myo-inositol + phosphate [RHEA:44152]
  alpha-D-glucose 1-phosphate + H2O = D-glucose + phosphate [RHEA:19933]
  1D-myo-inositol 1-phosphate + H2O = myo-inositol + phosphate [RHEA:27670]
  alpha-D-galactose 1-phosphate + H2O = D-galactose + phosphate [RHEA:29315]
  1D-myo-inositol 5-phosphate + H2O = myo-inositol + phosphate [RHEA:44156]
  adenosine 2'-phosphate + H2O = adenosine + phosphate [RHEA:37343]
  glycerol 2-phosphate + H2O = glycerol + phosphate [RHEA:13105]
  1D-myo-inositol 3-phosphate + H2O = myo-inositol + phosphate [RHEA:30739]
  1D-myo-inositol 6-phosphate + H2O = myo-inositol + phosphate [RHEA:44160]
  beta-D-fructose 1-phosphate + H2O = D-fructose + phosphate [RHEA:35603]
  scyllo-inositol 1-phosphate + H2O = scyllo-inositol + phosphate [RHEA:82131]
  D-glucose 6-phosphate + H2O = D-glucose + phosphate [RHEA:16689]
